EMBL GEMs Corynebacterium stationis 622 DSM 20302: Nucleotide Salvage Pathway
Organism: Corynebacterium stationis 622 DSM 20302
57 reactions and 35 genes.
The model file names no subsystems; reactions are grouped by the subsystem or pathway that their identifiers have in BiGG, VMH, KEGG or MetaCyc, so a group may be only a fragment of its pathway.

1. Adenosine deaminase, EC 3.5.4.4
   Adenosine + H+ + H2O => Inosine + Ammonium  (cytosol)
   Genes: WP_083640623.1

2. Inosine hydrolase, EC 3.2.2.8
   H2O + Inosine => Hypoxanthine + D-Ribose  (cytosol)
   Genes: CSTAT_RS00775 [WP_075723750_1]

3. Hypoxanthine phosphoribosyltransferase (Hypoxanthine), EC 2.4.2.8
   Hypoxanthine + 5-Phospho-alpha-D-ribose 1-diphosphate => IMP + Diphosphate  (cytosol)
   Genes: hpt [WP_066838738_1]

4. Adenylate kinase, EC 2.7.4.3
   AMP + ATP <=> 2 ADP  (cytosol)
   Genes: CSTAT_RS02545 [WP_066792452_1]

5. Adentylate kinase (GTP), EC 2.7.4.4
   AMP + GTP <=> ADP + GDP  (cytosol)
   Genes: CSTAT_RS02545 [WP_066792452_1]

6. Adenylate cyclase, EC 4.6.1.1
   ATP => CAMP + Diphosphate  (cytosol)
   Genes: CSTAT_RS00745 [WP_066792099_1] or CSTAT_RS01705 [WP_066792300_1]

7. 3',5'-cyclic-nucleotide phosphodiesterase, EC 3.1.4.53
   CAMP + H2O => AMP + H+  (cytosol)

8. AMP nucleosidase, EC 3.2.2.4
   AMP + H2O => Adenine + Alpha-D-Ribose 5-phosphate  (cytosol)
   Genes: amn [WP_075722150_1]

9. Adenine phosphoribosyltransferase, EC 2.4.2.8
   Adenine + 5-Phospho-alpha-D-ribose 1-diphosphate => AMP + Diphosphate  (cytosol)
   Genes: CSTAT_RS06070 [WP_066793750_1]

10. Ap4A synthetase, EC 2.7.7
   2 ATP + H+ => P1,P4-Bis(5'-adenosyl) tetraphosphate + Diphosphate  (cytosol)
   Genes: lysS [WP_075723919_1]

11. Ap4A hydrolase, EC 3.6.1.41
   P1,P4-Bis(5'-adenosyl) tetraphosphate + H2O => 2 ADP + 2 H+  (cytosol)
   Genes: CSTAT_RS05990 [WP_066793702_1]

12. ATP amine hydrolysis (spontaneous), EC 3.5.4.18
   ATP + H+ + H2O => ITP + Ammonium  (cytosol)
   Genes: none (spontaneous)

13. Adentylate kinase (ITP)
   AMP + ITP <=> ADP + IDP  (cytosol)
   Genes: CSTAT_RS02545 [WP_066792452_1]

14. Nucleoside-triphosphatase (ITP), EC 3.6.1.5
   H2O + ITP => H+ + IDP + Phosphate  (cytosol)
   Genes: rsgA [WP_075723319_1]

15. Nucleoside triphosphate pyrophosphorylase (itp), EC 3.6.1.8
   H2O + ITP => H+ + IMP + Diphosphate  (cytosol)
   Genes: rdgB [WP_075723456_1]

16. Cytosine deaminase, EC 3.5.4.1
   Cytosine + H+ + H2O => Ammonium + Uracil  (cytosol)
   Genes: CSTAT_RS01285 [WP_075722210_1]

17. Uracil phosphoribosyltransferase, EC 2.4.2.9
   5-Phospho-alpha-D-ribose 1-diphosphate + Uracil => Diphosphate + UMP  (cytosol)
   Genes: upp [WP_075722420_1] or pyrR [WP_075722910_1]

18. UMP kinase, EC 2.7.4.4
   ATP + UMP <=> ADP + UDP  (cytosol)
   Genes: WP_075722728.1 or cmk [WP_075722914_1]

19. Cytidylate kinase (CMP), EC 2.7.4.25
   ATP + CMP <=> ADP + CDP  (cytosol)
   Genes: cmk [WP_075722914_1]

20. Nucleoside-diphosphate kinase (ATP:CDP), EC 2.7.4.6
   ATP + CDP <=> ADP + CTP  (cytosol)
   Genes: ndk [WP_066795798_1]

21. Nucleoside-triphosphatase (CTP), EC 3.6.1.5
   CTP + H2O => CDP + H+ + Phosphate  (cytosol)
   Genes: rsgA [WP_075723319_1]

22. Ribonucleoside-diphosphate reductase (CDP), EC 1.17.4.1
   CDP + Reduced thioredoxin => DCDP + H2O + Oxidized thioredoxin  (cytosol)
   Genes: trxA [WP_066839472_1] or (nrdF [WP_066796064_1] and nrdE [WP_075723908_1])

23. Cytidylate kinase (dCMP), EC 2.7.4.25
   ATP + DCMP <=> ADP + DCDP  (cytosol)
   Genes: cmk [WP_075722914_1]

24. Nucleoside-diphosphate kinase (ATP:dCDP), EC 2.7.4.6
   ATP + DCDP <=> ADP + DCTP  (cytosol)
   Genes: ndk [WP_066795798_1]

25. DCTP deaminase, EC 3.5.4.13
   DCTP + H+ + H2O => DUTP + Ammonium  (cytosol)
   Genes: dcd [WP_066796668_1]

26. DUTP diphosphatase, EC 3.6.1.23
   DUTP + H2O => DUMP + H+ + Diphosphate  (cytosol)
   Genes: WP_066797551.1 or CSTAT_RS08855 [WP_075723140_1]

27. Thymidylate synthase, EC 2.1.1.45
   DUMP + 5,10-Methylenetetrahydrofolate => 7,8-Dihydrofolate + DTMP  (cytosol)
   Genes: thyX [WP_066793454_1] or CSTAT_RS09295 [WP_075723892_1]

28. DTMP kinase, EC 2.7.4.9
   ATP + DTMP <=> ADP + DTDP  (cytosol)
   Genes: CSTAT_RS09925 [WP_075723324_1]

29. Nucleoside-diphosphate kinase (ATP:dTDP), EC 2.7.4.6
   ATP + DTDP <=> ADP + DTTP  (cytosol)
   Genes: ndk [WP_066795798_1]

30. Nucleoside triphosphate pyrophosphorylase (dttp), EC 3.6.1.19
   DTTP + H2O => DTMP + H+ + Diphosphate  (cytosol)
   Genes: CSTAT_RS08855 [WP_075723140_1]

31. Nucleoside-diphosphate kinase (ATP:dUDP), EC 2.7.4.6
   ATP + DUDP <=> ADP + DUTP  (cytosol)
   Genes: ndk [WP_066795798_1]

32. Nucleoside triphosphate pyrophosphorylase (dctp), EC 3.6.1.65
   DCTP + H2O => DCMP + H+ + Diphosphate  (cytosol)
   Genes: CSTAT_RS03510 [WP_075722478_1] or CSTAT_RS08855 [WP_075723140_1]

33. Nucleoside triphosphate pyrophosphorylase (ctp), EC 3.6.1.8
   CTP + H2O => CMP + H+ + Diphosphate  (cytosol)
   Genes: CSTAT_RS03510 [WP_075722478_1] or CSTAT_RS08855 [WP_075723140_1]

34. GTP diphosphohydrolase, EC 3.6.1.5
   GTP + 2 H2O => GMP + 2 H+ + 2 Phosphate  (cytosol)
   Genes: CSTAT_RS06075 [WP_075722811_1]

35. Guanylate kinase (GMP:ATP), EC 2.7.4.8
   ATP + GMP <=> ADP + GDP  (cytosol)
   Genes: gmk [WP_066794159_1]

36. GTP amine hydrolysis (spontaneous)
   GTP + H+ + H2O => Ammonium + XTP  (cytosol)
   Genes: none (spontaneous)

37. Nucleoside triphosphate pyrophosphorylase (xtp), EC 3.6.1.66
   H2O + XTP => H+ + Diphosphate + Xanthosine 5'-phosphate  (cytosol)
   Genes: rdgB [WP_075723456_1]

38. Nucleoside-diphosphate kinase (ATP:GDP), EC 2.7.4.6
   ATP + GDP <=> ADP + GTP  (cytosol)
   Genes: ndk [WP_066795798_1]

39. Nucleoside-diphosphate kinase (ATP:UDP), EC 2.7.4.6
   ATP + UDP <=> ADP + UTP  (cytosol)
   Genes: ndk [WP_066795798_1]

40. Nucleoside triphosphate pyrophosphorylase (utp), EC 3.6.1.8
   H2O + UTP => H+ + Diphosphate + UMP  (cytosol)
   Genes: CSTAT_RS08855 [WP_075723140_1]

41. Nicotinate-nucleotide adenylyltransferase, EC 2.7.7.18
   ATP + H+ + Nicotinate D-ribonucleotide <=> Deamino-NAD+ + Diphosphate  (cytosol)
   Genes: nadD [WP_066792784_1]

42. 5'-nucleotidase (UMP), EC 3.1.3.5
   H2O + UMP => Phosphate + Uridine  (periplasm)
   Genes: CSTAT_RS06080 [WP_075722812_1]

43. Nucleoside-triphosphatase (GTP), EC 3.6.5.6
   GTP + H2O => GDP + H+ + Phosphate  (cytosol)
   Genes: rsgA [WP_075723319_1]

44. Nucleoside triphosphate pyrophosphorylase (gtp), EC 3.6.1.8
   GTP + H2O => GMP + H+ + Diphosphate  (cytosol)
   Genes: CSTAT_RS08855 [WP_075723140_1] or WP_075723741.1

45. Nucleoside triphosphate pyrophosphorylase (atp), EC 3.6.1.8
   ATP + H2O => AMP + H+ + Diphosphate  (cytosol)
   Genes: CSTAT_RS08855 [WP_075723140_1]

46. Nucleoside triphosphate tripolyhydrolase
   GTP + H2O => Guanosine + Inorganic triphosphate  (cytosol)
   Genes: CSTAT_RS04085 [WP_075723791_1]

47. Guanosine kinase, EC 2.7.1.73
   ATP + Guanosine => ADP + GMP + H+  (cytosol)

48. Ribonucleoside-diphosphate reductase (ADP), EC 1.17.4.1
   ADP + Reduced thioredoxin => DADP + H2O + Oxidized thioredoxin  (cytosol)
   Genes: trxA [WP_066839472_1]

49. Deoxyadenylate kinase, EC 2.7.4.3
   ATP + DAMP <=> ADP + DADP  (cytosol)
   Genes: WP_075723729.1

50. Nucleoside-diphosphate kinase (ATP:dADP), EC 2.7.4.6
   ATP + DADP <=> ADP + DATP  (cytosol)
   Genes: ndk [WP_066795798_1]

51. Nucleoside triphosphate pyrophosphorylase (datp), EC 3.6.1.19
   DATP + H2O => DAMP + H+ + Diphosphate  (cytosol)
   Genes: CSTAT_RS08855 [WP_075723140_1]

52. Ribonucleoside-diphosphate reductase (GDP), EC 1.17.4.1
   GDP + Reduced thioredoxin => DGDP + H2O + Oxidized thioredoxin  (cytosol)
   Genes: trxA [WP_066839472_1] or (nrdF [WP_066796064_1] and nrdE [WP_075723908_1])

53. Deoxyguanylate kinase (dGMP:ATP), EC 2.7.4.8
   ATP + DGMP <=> ADP + DGDP  (cytosol)
   Genes: gmk [WP_066794159_1]

54. Nucleoside-diphosphate kinase (ATP:dGDP), EC 2.7.4.6
   ATP + DGDP <=> ADP + DGTP  (cytosol)
   Genes: ndk [WP_066795798_1]

55. Nucleoside triphosphate pyrophosphorylase (dgtp), EC 3.6.1.19
   DGTP + H2O => DGMP + H+ + Diphosphate  (cytosol)
   Genes: CSTAT_RS08855 [WP_075723140_1] or WP_075723741.1

56. Nucleoside triphosphate tripolyhydrolase, EC 3.1.5.1
   DGTP + H2O => Deoxyguanosine + Inorganic triphosphate  (cytosol)
   Genes: CSTAT_RS04085 [WP_075723791_1]

57. Ribonucleoside-diphosphate reductase (UDP), EC 1.17.4.1
   Reduced thioredoxin + UDP => DUDP + H2O + Oxidized thioredoxin  (cytosol)
   Genes: trxA [WP_066839472_1]